RNA biosynthesis > transcriptional regulation > Homeobox  transcription factor superfamily > transcription factor (zf-HD)
Selaginella moellendorffii, MapMan bin assignment (PLAZA 5.0)

Identifier: 15.5.3.12
Parent bin: RNA biosynthesis > transcriptional regulation > Homeobox  transcription factor superfamily

Genes assigned to this bin (9):
- SMO347G0308
- SMO239G0008
- SMO169G0113
- SMO351G0524
- SMO169G0246
- SMO196G0215
- SMO196G0206
- SMO200G0152
- SMO347G0087
